A KEGG organism pathway
Organism: Pezoporus occidentalis (night parrot) (Eukaryotes > Animals > Birds > Psittaciformes)
Projected from a reference pathway through KEGG orthologs, so not all of it need apply to this organism.
Only part of this genome's gene assignments is listed here.

Reactions:
* UDP-glucose <=> UDP-glucuronate. UDP-glucose + H2O + 2 NAD+ <=> UDP-glucuronate + 2 NADH + 2 H+ (R00286, EC 1.1.1.22). Catalysed by UDPglucose 6-dehydrogenase: UGDH (134175956).
* beta-D-Glucuronoside => D-Glucuronate. H2O + beta-D-Glucuronoside <=> D-Glucuronate + Alcohol (R01478, EC 3.2.1.31). Catalysed by beta-glucuronidase: GUSB (134162822); klotho: KL (134161835).
* D-Glucuronate <=> L-Gulonate. L-Gulonate + NADP+ <=> D-Glucuronate + NADPH + H+ (R01481, EC 1.1.1.2). Catalysed by alcohol dehydrogenase (NADP+): AKR1A1 (134165817).
* D-Xylulose <=> D-Xylulose 5-phosphate. ATP + D-Xylulose <=> ADP + D-Xylulose 5-phosphate (R01639, EC 2.7.1.17). Catalysed by xylulokinase: XYLB (134165060).
* D-Ribulose <=> D-Ribulose 5-phosphate. ATP + D-Ribulose <=> ADP + D-Ribulose 5-phosphate (R01526, EC 2.7.1.47). Catalysed by D-ribulokinase: FGGY (134165923).

The pathway described above: Pentose and glucuronate interconversions - Pezoporus occidentalis (night parrot)
KEGG pathway pocc00040
Class: Metabolism > Carbohydrate metabolism
